Glyoxylate and dicarboxylate metabolism in Paraburkholderia sartisoli LMG 24000
Subsystem of EMBL GEMs Paraburkholderia sartisoli LMG 24000, a genome-scale metabolic model of Paraburkholderia sartisoli LMG 24000. It holds 4 reactions and 8 genes.
The model file names no subsystems; reactions are grouped by the subsystem or pathway that their identifiers have in BiGG, VMH, KEGG or MetaCyc, so a group may be only a fragment of its pathway.

1. Glycolate oxidase (GLYCTO1), EC 1.1.3.15
   Glycolate + O2 -> Glyoxylate + Hydrogen peroxide  (cytosol)
   Genes: WP_090531798.1 or (WP_090532547.1 and WP_090532549.1 and WP_090532551.1)

2. Glyoxylate oxidase (GLXO1)
   Glyoxylate + H2O + NAD+ -> 2 H+ + NADH + Oxalate  (cytosol)
   Genes: WP_090534572.1 or WP_090534949.1

3. Serine-glyoxilate aminotransferase (SPT_syn), EC 2.6.1.45
   Glyoxylate + L-Serine <-> Glycine + Hydroxypyruvate  (cytosol)
   Genes: WP_090535704.1

4. Glycine oxidase (GLYO1), EC 1.4.3.19, 1.4.3.3
   Glycine + H2O + O2 -> Glyoxylate + Hydrogen peroxide + Ammonium  (cytosol)
   Genes: WP_090537723.1